Biosynthesis of enediyne antibiotics - Mycobacterium xenopi
KEGG pathway mxe01059
Organism: Mycobacterium xenopi (Prokaryotes > Bacteria > Actinomycetota > Mycobacterium)
Genes are placed on KEGG's reference pathway by orthology. The organism may not use every step.
Class: Metabolism > Metabolism of terpenoids and polyketides

[Genes]
  MYXE_20820: epoxide hydrolase [K21159]
